EMBL GEMs Pelobacter seleniigenes DSM 18267: Purine and Pyrimidine Biosynthesis
Organism: Pelobacter seleniigenes DSM 18267
23 reactions and 28 genes.
The model file names no subsystems; reactions are grouped by the subsystem or pathway that their identifiers have in BiGG, VMH, KEGG or MetaCyc, so a group may be only a fragment of its pathway.

1. Phosphoribosylaminoimidazole carboxylase (mutase rxn), EC 5.4.99.18
   5-amino-1-(5-phospho-D-ribosyl)imidazole-4-carboxylate ⇌ 5-phosphoribosyl-5-carboxyaminoimidazole  (cytosol)
   Genes: WP_029915719.1

2. Aspartate carbamoyltransferase, EC 2.1.3.2
   L-Aspartate + Carbamoyl phosphate → N-Carbamoyl-L-aspartate + H+ + Phosphate  (cytosol)
   Genes: WP_029918491.1

3. Dihydroorotase, EC 3.5.2.3
   (S)-Dihydroorotate + H2O ⇌ N-Carbamoyl-L-aspartate + H+  (cytosol)
   Genes: WP_029918490.1 or WP_036683496.1

4. CTP synthase (glutamine), EC 6.3.4.2
   ATP + L-Glutamine + H2O + UTP → ADP + CTP + L-Glutamate + 2 H+ + Phosphate  (cytosol)
   Genes: WP_029910669.1 or WP_029914250.1

5. Dihydroorotic acid (menaquinone-8)
   (S)-Dihydroorotate + Menaquinone 8 → Menaquinol 8 + Orotate  (cytosol)
   Genes: WP_029917728.1 and WP_029917729.1

6. Orotate phosphoribosyltransferase, EC 2.4.2.10
   Orotidine 5'-phosphate + Diphosphate ⇌ Orotate + 5-Phospho-alpha-D-ribose 1-diphosphate  (cytosol)
   Genes: WP_029917897.1

7. Glutamine phosphoribosyldiphosphate amidotransferase, EC 2.4.2.14
   L-Glutamine + H2O + 5-Phospho-alpha-D-ribose 1-diphosphate → L-Glutamate + Diphosphate + 5-Phospho-beta-D-ribosylamine  (cytosol)
   Genes: WP_029917896.1

8. Phosphoribosylglycinamide synthase, EC 6.3.4.13
   ATP + Glycine + 5-Phospho-beta-D-ribosylamine ⇌ ADP + N1-(5-Phospho-D-ribosyl)glycinamide + H+ + Phosphate  (cytosol)
   Genes: WP_029917403.1

9. Phosphoribosylglycinamide formyltransferase, EC 2.1.2.2
   10-Formyltetrahydrofolate + N1-(5-Phospho-D-ribosyl)glycinamide ⇌ N2-Formyl-N1-(5-phospho-D-ribosyl)glycinamide + H+ + 5,6,7,8-Tetrahydrofolate  (cytosol)
   Genes: WP_029917725.1

10. Phosphoribosylformylglycinamidine synthase, EC 6.3.5.3
   ATP + N2-Formyl-N1-(5-phospho-D-ribosyl)glycinamide + L-Glutamine + H2O → ADP + 2-(Formamido)-N1-(5-phospho-D-ribosyl)acetamidine + L-Glutamate + H+ + Phosphate  (cytosol)
   Genes: WP_029917894.1 and WP_029917895.1

11. Phosphoribosylaminoimidazole synthase, EC 6.3.3.1
   ATP + 2-(Formamido)-N1-(5-phospho-D-ribosyl)acetamidine → ADP + 5-amino-1-(5-phospho-D-ribosyl)imidazole + 2 H+ + Phosphate  (cytosol)
   Genes: WP_029917726.1

12. Phosphoribosylaminoimidazole carboxylase, EC 6.3.4.18
   5-amino-1-(5-phospho-D-ribosyl)imidazole + ATP + Bicarbonate → 5-phosphoribosyl-5-carboxyaminoimidazole + ADP + H+ + Phosphate  (cytosol)
   Genes: WP_029915719.1

13. Phosphoribosylaminoimidazolecarboxamide formyltransferase, EC 2.1.2.3
   10-Formyltetrahydrofolate + 5-Amino-1-(5-Phospho-D-ribosyl)imidazole-4-carboxamide ⇌ 5-Formamido-1-(5-phospho-D-ribosyl)imidazole-4-carboxamide + 5,6,7,8-Tetrahydrofolate  (cytosol)
   Genes: WP_029917402.1

14. IMP cyclohydrolase, EC 3.5.4.10
   H2O + IMP ⇌ 5-Formamido-1-(5-phospho-D-ribosyl)imidazole-4-carboxamide  (cytosol)
   Genes: WP_029917402.1

15. GAR transformylase-T, EC 2.1.2.-
   ATP + Formate + N1-(5-Phospho-D-ribosyl)glycinamide → ADP + N2-Formyl-N1-(5-phospho-D-ribosyl)glycinamide + H+ + Phosphate  (cytosol)
   Genes: WP_029912264.1

16. Orotidine-5'-phosphate decarboxylase, EC 4.1.1.23
   H+ + Orotidine 5'-phosphate → CO2 + UMP  (cytosol)
   Genes: WP_029911217.1

17. Phosphoribosylaminoimidazolesuccinocarboxamide synthase, EC 6.3.2.6
   5-amino-1-(5-phospho-D-ribosyl)imidazole-4-carboxylate + L-Aspartate + ATP → (S)-2-[5-Amino-1-(5-phospho-D-ribosyl)imidazole-4-carboxamido]succinate + ADP + H+ + Phosphate  (cytosol)
   Genes: WP_029917546.1

18. Adenylosuccinate lyase, EC 4.3.2.2
   (S)-2-[5-Amino-1-(5-phospho-D-ribosyl)imidazole-4-carboxamido]succinate ⇌ 5-Amino-1-(5-Phospho-D-ribosyl)imidazole-4-carboxamide + Fumarate  (cytosol)
   Genes: WP_029918294.1

19. Adenylsuccinate lyase, EC 4.3.2.2
   N6-(1,2-Dicarboxyethyl)-AMP ⇌ AMP + Fumarate  (cytosol)
   Genes: WP_029918294.1

20. Adenylosuccinate synthase, EC 6.3.4.4
   L-Aspartate + GTP + IMP → N6-(1,2-Dicarboxyethyl)-AMP + GDP + 2 H+ + Phosphate  (cytosol)
   Genes: WP_029912206.1

21. GMP reductase, EC 1.7.1.7
   GMP + 2 H+ + NADPH → IMP + NADP+ + Ammonium  (cytosol)
   Genes: WP_029917610.1

22. IMP dehydrogenase, EC 1.1.1.205
   H2O + IMP + NAD+ → H+ + NADH + Xanthosine 5'-phosphate  (cytosol)
   Genes: WP_029911787.1 or WP_029913880.1 or WP_029914657.1 or WP_029917589.1

23. GMP synthase, EC 6.3.5.2
   ATP + L-Glutamine + H2O + Xanthosine 5'-phosphate → AMP + L-Glutamate + GMP + 2 H+ + Diphosphate  (cytosol)
   Genes: WP_029914539.1 or WP_029917590.1